A KEGG organism pathway
Organism: Steroidobacter denitrificans (Prokaryotes > Bacteria > other Gammaproteobacteria > Steroidobacter)
Projected from a reference pathway through KEGG orthologs, so not all of it need apply to this organism.

Reaction sequence 1
1) GTP => Formamidopyrimidine nucleoside triphosphate. GTP + H2O <=> Formamidopyrimidine nucleoside triphosphate (R00428, EC 3.5.4.16). Catalysed by GTP cyclohydrolase IA: ACG33_12355; GTP cyclohydrolase IB: ACG33_10460.
2) Formamidopyrimidine nucleoside triphosphate => 2,5-Diaminopyrimidine nucleoside triphosphate. Formamidopyrimidine nucleoside triphosphate + H2O <=> 2,5-Diaminopyrimidine nucleoside triphosphate + Formate (R05046, EC 3.5.4.16). Catalysed by GTP cyclohydrolase IA: ACG33_12355; GTP cyclohydrolase IB: ACG33_10460.
3) 2,5-Diaminopyrimidine nucleoside triphosphate <=> 2,5-Diamino-6-(5'-triphosphoryl-3',4'-trihydroxy-2'-oxopentyl)-amino-4-oxopyrimidine (R05048, EC 3.5.4.16). Catalysed by GTP cyclohydrolase IA: ACG33_12355; GTP cyclohydrolase IB: ACG33_10460.
4) 2,5-Diamino-6-(5'-triphosphoryl-3',4'-trihydroxy-2'-oxopentyl)-amino-4-oxopyrimidine => 7,8-Dihydroneopterin 3'-triphosphate. 7,8-Dihydroneopterin 3'-triphosphate + H2O <=> 2,5-Diamino-6-(5'-triphosphoryl-3',4'-trihydroxy-2'-oxopentyl)-amino-4-oxopyrimidine (R04639, EC 3.5.4.16). Catalysed by GTP cyclohydrolase IA: ACG33_12355; GTP cyclohydrolase IB: ACG33_10460.
5) 7,8-Dihydroneopterin 3'-triphosphate => 6-Carboxy-5,6,7,8-tetrahydropterin. 7,8-Dihydroneopterin 3'-triphosphate + H2O <=> 6-Carboxy-5,6,7,8-tetrahydropterin + Acetaldehyde + Triphosphate (R09959, EC 4.1.2.50). Catalysed by 6-pyruvoyltetrahydropterin/6-carboxytetrahydropterin synthase: ACG33_02880.
6) 6-Carboxy-5,6,7,8-tetrahydropterin => 7-Carboxy-7-carbaguanine. 6-Carboxy-5,6,7,8-tetrahydropterin <=> 7-Carboxy-7-carbaguanine + Ammonia (R10002, EC 4.3.99.3). Catalysed by 7-carboxy-7-deazaguanine synthase: ACG33_08570.
7) 7-Carboxy-7-carbaguanine => 7-Cyano-7-carbaguanine. 2 ATP + Ammonia + 7-Carboxy-7-carbaguanine <=> 2 AMP + 2 Diphosphate + 7-Cyano-7-carbaguanine (R09978, EC 6.3.4.20). Catalysed by 7-cyano-7-deazaguanine synthase: ACG33_08565.
8) 7-Cyano-7-carbaguanine => 7-Aminomethyl-7-carbaguanine. 7-Aminomethyl-7-carbaguanine + 2 NADP+ <=> 7-Cyano-7-carbaguanine + 2 NADPH + 2 H+ (R07605, EC 1.7.1.13). Catalysed by 7-cyano-7-deazaguanine reductase: ACG33_09050.

Reaction sequence 2 (genes listed for only part of it)
1) GTP => Formamidopyrimidine nucleoside triphosphate. Reaction R00428 (ACG33_12355, ACG33_10460), as in step 1 of reaction sequence 1.
2) Formamidopyrimidine nucleoside triphosphate => 2,5-Diaminopyrimidine nucleoside triphosphate. Reaction R05046 (ACG33_12355, ACG33_10460), as in step 2 of reaction sequence 1.
3) 2,5-Diaminopyrimidine nucleoside triphosphate => 2,5-Diamino-6-(5'-triphosphoryl-3',4'-trihydroxy-2'-oxopentyl)-amino-4-oxopyrimidine. Reaction R05048 (ACG33_12355, ACG33_10460), as in step 3 of reaction sequence 1.
4) 2,5-Diamino-6-(5'-triphosphoryl-3',4'-trihydroxy-2'-oxopentyl)-amino-4-oxopyrimidine => 7,8-Dihydroneopterin 3'-triphosphate. Reaction R04639 (ACG33_12355, ACG33_10460), as in step 4 of reaction sequence 1.
5) 7,8-Dihydroneopterin 3'-triphosphate => Dihydroneopterin phosphate. Reaction R04638. No gene is listed for this step.
6) Dihydroneopterin phosphate => 7,8-Dihydroneopterin. Reaction R04621. No gene is listed for this step.
7) 7,8-Dihydroneopterin => 6-(Hydroxymethyl)-7,8-dihydropterin. Reaction R03504. No gene is listed for this step.
8) 6-(Hydroxymethyl)-7,8-dihydropterin => 6-Hydroxymethyl-7,8-dihydropterin diphosphate. ATP + 6-(Hydroxymethyl)-7,8-dihydropterin <=> AMP + 6-Hydroxymethyl-7,8-dihydropterin diphosphate (R03503, EC 2.7.6.3). Catalysed by 2-amino-4-hydroxy-6-hydroxymethyldihydropteridine diphosphokinase: ACG33_01135, ACG33_04320.
9) From the product of step 7: 6-(Hydroxymethyl)-7,8-dihydropterin => Dihydropteroate. 6-(Hydroxymethyl)-7,8-dihydropterin + 4-Aminobenzoate <=> Dihydropteroate + H2O (R03066, EC 2.5.1.15). Catalysed by dihydropteroate synthase: folP (ACG33_06850).
10) From the product of step 8: 6-Hydroxymethyl-7,8-dihydropterin diphosphate => Dihydropteroate. 6-Hydroxymethyl-7,8-dihydropterin diphosphate + 4-Aminobenzoate <=> Diphosphate + Dihydropteroate (R03067, EC 2.5.1.15). Catalysed by dihydropteroate synthase: folP.
11) Dihydropteroate => Dihydrofolate. ATP + Dihydropteroate + L-Glutamate <=> ADP + Orthophosphate + Dihydrofolate (R02237, EC 6.3.2.12, 6.3.2.17). Catalysed by dihydrofolate synthase / folylpolyglutamate synthase: ACG33_10360.
12) Dihydrofolate <=> Tetrahydrofolate. Tetrahydrofolate + NAD+ <=> Dihydrofolate + NADH + H+ (R00936, EC 1.5.1.3). Catalysed by dihydrofolate reductase: ACG33_06230. Alternatively: Tetrahydrofolate + NADP+ <=> Dihydrofolate + NADPH + H+ (R00939, EC 1.5.1.3). Catalysed by dihydrofolate reductase: ACG33_06230.

Reaction sequence 3 (genes listed for only part of it)
1) GTP => (8S)-3',8-Cyclo-7,8-dihydroguanosine 5'-triphosphate. GTP + S-Adenosyl-L-methionine + Reduced acceptor <=> (8S)-3',8-Cyclo-7,8-dihydroguanosine 5'-triphosphate + 5'-Deoxyadenosine + L-Methionine + Acceptor (R09394, EC 4.1.99.22). Catalysed by GTP 3',8-cyclase: ACG33_02285.
2) (8S)-3',8-Cyclo-7,8-dihydroguanosine 5'-triphosphate => Precursor Z. (8S)-3',8-Cyclo-7,8-dihydroguanosine 5'-triphosphate + H2O <=> Precursor Z + Diphosphate (R11372, EC 4.6.1.17). Catalysed by cyclic pyranopterin monophosphate synthase: ACG33_02280.
3) Precursor Z => Molybdopterin. Precursor Z + 2 Thiocarboxy-[sulfur-carrier protein] <=> Molybdopterin + 2 Sulfur-carrier protein (R09395, EC 2.8.1.12). Catalysed by molybdopterin synthase catalytic subunit: ACG33_02270.
4) Molybdopterin => Adenylated molybdopterin. Reaction R09726. No gene is listed for this step.
5) Adenylated molybdopterin => Molybdoenzyme molybdenum cofactor. Adenylated molybdopterin + Molybdate <=> Molybdoenzyme molybdenum cofactor + AMP + H2O (R09735, EC 2.10.1.1). Catalysed by molybdopterin molybdotransferase: ACG33_02290.

Further reactions
  GTP => 2,5-Diamino-6-(5-phospho-D-ribosylamino)pyrimidin-4(3H)-one. GTP + 4 H2O <=> Formate + 2,5-Diamino-6-(5-phospho-D-ribosylamino)pyrimidin-4(3H)-one + 2 Orthophosphate (R00425, EC 3.5.4.25). Catalysed by 3,4-dihydroxy 2-butanone 4-phosphate synthase / GTP cyclohydrolase II: ACG33_10490.
  7,8-Dihydroneopterin 3'-triphosphate => 6-Pyruvoyltetrahydropterin. 7,8-Dihydroneopterin 3'-triphosphate <=> 6-Pyruvoyltetrahydropterin + Triphosphate (R04286, EC 4.2.3.12). Catalysed by 6-pyruvoyltetrahydropterin/6-carboxytetrahydropterin synthase: ACG33_02880.
  Dihydrofolate <=> Folate. Dihydrofolate + NAD+ <=> Folate + NADH + H+ (R02235, EC 1.5.1.3). Catalysed by dihydrofolate reductase: ACG33_06230.
  Folate => Tetrahydrofolate. Tetrahydrofolate + 2 NAD+ <=> Folate + 2 NADH + 2 H+ (R00937, EC 1.5.1.3). Catalysed by dihydrofolate reductase: ACG33_06230.
  Tetrahydrofolate <=> THF-L-glutamate. ATP + Tetrahydrofolate + L-Glutamate <=> ADP + Orthophosphate + THF-L-glutamate (R00942, EC 6.3.2.17). Catalysed by dihydrofolate synthase / folylpolyglutamate synthase: ACG33_10360.
  Folate => Tetrahydrofolate. Tetrahydrofolate + 2 NADP+ <=> Folate + 2 NADPH + 2 H+ (R00940, EC 1.5.1.3). Catalysed by dihydrofolate reductase: ACG33_06230.
  Dihydrofolate <=> Folate. Dihydrofolate + NADP+ <=> Folate + NADPH + H+ (R02236, EC 1.5.1.3). Catalysed by dihydrofolate reductase: ACG33_06230.
  4a-Hydroxytetrahydrobiopterin => Dihydrobiopterin. 4a-Hydroxytetrahydrobiopterin <=> Dihydrobiopterin + H2O (R04734, EC 4.2.1.96). Catalysed by 4a-hydroxytetrahydrobiopterin dehydratase: ACG33_06140.
  7,8-Dihydrobiopterin => Tetrahydrobiopterin. Tetrahydrobiopterin + NADP+ <=> 7,8-Dihydrobiopterin + NADPH + H+ (R11765, EC 1.5.1.3, 1.5.1.33). Catalysed by dihydrofolate reductase: ACG33_06230; pteridine reductase: ACG33_01140.
  Molybdoenzyme molybdenum cofactor => Guanylyl molybdenum cofactor. Molybdoenzyme molybdenum cofactor + GTP <=> Guanylyl molybdenum cofactor + Diphosphate (R11581, EC 2.7.7.77). Catalysed by molybdenum cofactor guanylyltransferase: ACG33_02275.
  Molybdoenzyme molybdenum cofactor => Cytidylyl molybdenum cofactor. Molybdoenzyme molybdenum cofactor + CTP <=> Cytidylyl molybdenum cofactor + Diphosphate (R11582, EC 2.7.7.76). Catalysed by molybdenum cofactor cytidylyltransferase: ACG33_15010.
  4-Amino-4-deoxychorismate => 4-Aminobenzoate. 4-Amino-4-deoxychorismate <=> 4-Aminobenzoate + Pyruvate (R05553, EC 4.1.3.38). Catalysed by 4-amino-4-deoxychorismate lyase: ACG33_07765.
  Biopterin => Tetrahydrobiopterin. Tetrahydrobiopterin + 2 NADP+ <=> Biopterin + 2 NADPH + 2 H+ (R01812, EC 1.5.1.33). Catalysed by pteridine reductase: ACG33_01140.
  Biopterin => 7,8-Dihydrobiopterin. 7,8-Dihydrobiopterin + NADP+ <=> Biopterin + NADPH + H+ (R12644, EC 1.5.1.33). Catalysed by pteridine reductase: ACG33_01140.
  Chorismate => 4-Amino-4-deoxychorismate. Chorismate + 2 L-Glutamine + H2O <=> 4-Amino-4-deoxychorismate + 2 L-Glutamate + Ammonia (R12939, EC 2.6.1.123). Catalysed by 4-amino-4-deoxychorismate synthase (2-amino-4-deoxychorismate-forming) component I: ACG33_07760.
  THF-polyglutamate <=> THF-polyglutamate. ATP + THF-polyglutamate(n) + L-Glutamate <=> ADP + Orthophosphate + THF-polyglutamate(n+1) (R04241, EC 6.3.2.17). Catalysed by dihydrofolate synthase / folylpolyglutamate synthase: ACG33_10360.

This pathway is Folate biosynthesis - Steroidobacter denitrificans.
KEGG pathway sdf00790
Class: Metabolism > Metabolism of cofactors and vitamins

Modules complete in this genome
  PreQ1 biosynthesis, GTP => 7-Aminomethyl-7-deazaguanine (M00988)
